L-tyrosine degradation I in Pelvetia canaliculata
Subsystem of phaeogem Pelvetia canaliculata, a genome-scale metabolic model of Pelvetia canaliculata. It holds 4 reactions and 14 genes.

1. 4-Maleylacetoacetate cis-trans-isomerase (MALEYLACETOACETATE-ISOMERASE-RXN)
   4-maleyl-acetoacetate → 4-fumaryl-acetoacetate  (cytosol)
   Genes: P_canaliculata_contig113026_1675_1

2. 4-Fumarylacetoacetate fumarylhydrola (FUMARYLACETOACETASE-RXN)
   4-fumaryl-acetoacetate + H2O → fumarate + acetoacetate + H+  (cytosol)
   Genes: P_canaliculata_contig145107_5752_1

3. L-Tyrosine:2-oxoglutarate aminotransferase (TYROSINE-AMINOTRANSFERASE-RXN)
   L-tyrosine + 2-oxoglutarate ⇌ 3-(4-hydroxyphenyl)pyruvate + L-glutamate  (cytosol)
   Genes: (P_canaliculata_contig34373_14586_1) or (P_canaliculata_contig6908_20380_1) or (P_canaliculata_contig6870_20318_1) or (P_canaliculata_contig222_10893_1) or (P_canaliculata_contig876_22616_1) or (P_canaliculata_contig153824_6757_1) or (P_canaliculata_contig45259_16866_1 and P_canaliculata_contig716_20706_1) or (P_canaliculata_contig37_15166_1)

4. 4-Hydroxyphenylpyruvate:oxygen oxidoreductase (4-HYDROXYPHENYLPYRUVATE-DIOXYGENASE-RXN)
   3-(4-hydroxyphenyl)pyruvate + dioxygen → CO2 + homogentisate  (cytosol)
   Genes: (P_canaliculata_contig212_10533_1) or (P_canaliculata_contig2019_10132_1) or (P_canaliculata_contig37679_15305_1)